Organism: Asparagus officinalis
Source: MapMan bin assignment (PLAZA 5.0)

Genes assigned to this bin (2):
- evm.TU.AsparagusV1_05.943.V1.1
- evm.TU.AsparagusV1_07.951.V1.1

MapMan bin: Protein biosynthesis > translation initiation > Pre-Initiation Complex (PIC) module > eIF2 Met-tRNA binding factor activity > eIF2 Met-tRNA binding factor complex > component eIF2-gamma
Identifier: 17.4.1.2.1.3
Parent bin: Protein biosynthesis > translation initiation > Pre-Initiation Complex (PIC) module > eIF2 Met-tRNA binding factor activity > eIF2 Met-tRNA binding factor complex
